Pathway: Measles - Cavia porcellus (domestic guinea pig)
KEGG pathway cpoc05162
Organism: Cavia porcellus (domestic guinea pig) (Eukaryotes > Animals > Mammals > Rodents)
Projected from a reference pathway through KEGG orthologs, so not all of it need apply to this organism.
Class: Human Diseases > Infectious disease: viral

[Interactions and regulation (reference wiring, genes placed by orthology)]
- Rigi activates Mavs.
- Mavs activates Traf3 and Chuk/Ikbkb/Ikbkg.
- Traf3 activates the complex of Ikbke + Tbk1.
- The complex of Ikbke + Tbk1 activates Irf3 by phosphorylation.
- Irf3 induces expression of 100714884 [IFNA] group (100714884 [IFNA], 100716684 [IFNA], 100717234 [IFNA], 100717707 [IFNA], 100718817 [IFNA], 100720391 [IFNA], 100721849 [IFNA], 100722040 [IFNA], 100722772 [IFNA], 100724988 [IFNA], 100725261 [IFNA], 100726990 [IFNA], 100728098 [IFNA], 100728479 [IFNA], 100729220 [IFNA], 100730474 [IFNA], 100734117 [IFNA], 100734169 [IFNA], 100735600 [IFNA]) and Ifnb1/100733284 [IFNB]/100734449 [IFNB].
- Chuk/Ikbkb/Ikbkg activates Nfkbib/Nfkbia.
- Ifih1 activates Mavs.
- Nfkb1/Rela induces expression of 100714884 [IFNA] group and Ifnb1/100733284 [IFNB]/100734449 [IFNB].
- Tlr2/Tlr4 activates Myd88.
- Myd88 activates Irak1/Irak4.
- Irak1/Irak4 activates Traf6.
- Traf6 activates the complex of Map3k7 + Tab2.
- The complex of Map3k7 + Tab2 activates Chuk/Ikbkb/Ikbkg by phosphorylation.
- The complex of Map3k7 + Tab2 indirectly activates Mapk9/Mapk10/Mapk8.
- Mapk9/Mapk10/Mapk8 activates Jun/Fos.
- Jun/Fos induces expression of Il1a/Il1b, Il6 and Il12a/Il12b.
- Tlr7/100724130 [TLR9] activates Myd88.
- Irak1/Irak4 activates Irf7.
- Irf7 induces expression of 100714884 [IFNA] group and Ifnb1/100733284 [IFNB]/100734449 [IFNB].
- Ifnb1 group (Ifnb1, 100714884 [IFNA], 100716684 [IFNA], 100717234 [IFNA], 100717707 [IFNA], 100718817 [IFNA], 100720391 [IFNA], 100721849 [IFNA], 100722040 [IFNA], 100722772 [IFNA], 100724988 [IFNA], 100725261 [IFNA], 100726990 [IFNA], 100728098 [IFNA], 100728479 [IFNA], 100729220 [IFNA], 100730474 [IFNA], 100734117 [IFNA], 100734169 [IFNA], 100735600 [IFNA], 100733284 [IFNB], 100734449 [IFNB]) activates Ifnar1/Ifnar2.
- Ifnar1/Ifnar2 binds Jak1/Tyk2.
- Jak1/Tyk2 activates Stat1/Stat2 by phosphorylation.
- Stat1/Stat2 binds Irf9.
- Irf9 induces expression of Oas1/100722126 [OAS], Adar, 100717337 [MX]/100730982 [MX] and Eif2ak2.
- Rack1 binds Ifnar1/Ifnar2 and Stat1/Stat2.
- Tnfaip3 inhibits Traf6.
- Nfkb1/Rela induces expression of Il1a/Il1b, Il6 and Il12a/Il12b.
- Eif2ak2 phosphorylates Eif2s1.
- Faslg activates Fas.
- Fas activates Fadd.
- Fadd activates Casp8.
- Casp8 activates Casp3 and Bid.
- Bid activates Bax and Bak1.
- Tradd activates Fadd.
- Bad inhibits Bcl2 and Bcl2l1.
- Bcl2 inhibits Bax and Bak1.
- 100724240 [CYC]/100731649 [CYC]/100733235 [CYC] activates Casp9.
- Casp9 activates Casp3.
- Apaf1 activates Casp9.
- Cdkn1b inhibits the complex of Ccnd1 group (Ccnd1, Ccnd2, Ccnd3, Ccne1, Ccne2) + Cdk4/Cdk6/Cdk2.
- Il2 activates Il2ra/Il2rb/Il2rg.
- Il2ra/Il2rb/Il2rg binds Jak1/Jak3.
- Jak1/Jak3 activates Stat3/Stat5b/100716811 [STAT5A] by phosphorylation.
- Cd28 indirectly activates Pik3r1 group (Pik3r1, Pik3r2, Pik3r3, Pik3cd, Pik3cb, Pik3ca).
- Pik3r1 group activates Phosphatidylinositol-3,4,5-trisphosphate.
- Phosphatidylinositol-3,4,5-trisphosphate activates Akt1/Akt2/Akt3.
- Akt1/Akt2/Akt3 inhibits Gsk3b by phosphorylation.
- Cblb inhibits Pik3r1 group by ubiquitination.
- Slamf1 inhibits and represses expression of Il12a/Il12b.
- Fcgr2b inhibits and represses expression of Il12a/Il12b.

[Genes]
- Pik3cd (100720622): phosphatidylinositol 4,5-bisphosphate 3-kinase catalytic subunit delta isoform isoform X1 [K00922; EC 2.7.1.153]
- Pik3cb (100727986): phosphatidylinositol 4,5-bisphosphate 3-kinase catalytic subunit beta isoform [K00922; EC 2.7.1.153]
- Pik3ca (100735084): LOW QUALITY PROTEIN: phosphatidylinositol 4,5-bisphosphate 3-kinase catalytic subunit alpha isoform [K00922; EC 2.7.1.153]
- Apaf1 (100719903): apoptotic protease-activating factor 1 [K02084]
- Cdk4 (100717960): cyclin-dependent kinase 4 [K02089; EC 2.7.11.22]
- Cdk6 (100732773): cyclin-dependent kinase 6 [K02091; EC 2.7.11.22]
- Bad (100734151): bcl2-associated agonist of cell death isoform X2 [K02158]
- Bax (100730890): apoptosis regulator BAX isoform X1 [K02159]
- Bcl2 (100733337): LOW QUALITY PROTEIN: apoptosis regulator Bcl-2 [K02161]
- Casp3 (100718309): caspase-3 [K02187; EC 3.4.22.56]
- Cdk2 (100714324): cyclin-dependent kinase 2 isoform X2 [K02206; EC 2.7.11.22]
- Fadd (100730628): FAS-associated death domain protein [K02373]
- Nfkb1 (100730075): nuclear factor NF-kappa-B p105 subunit isoform X1 [K02580]
- Nfkbib (100734800): NF-kappa-B inhibitor beta isoform X1 [K02581]
- Pik3r1 (100730242): LOW QUALITY PROTEIN: phosphatidylinositol 3-kinase regulatory subunit alpha [K02649]
- Pik3r2 (100734044): phosphatidylinositol 3-kinase regulatory subunit beta [K02649]
- Pik3r3 (100734206): phosphatidylinositol 3-kinase regulatory subunit gamma isoform X1 [K02649]
- Gsk3b (100714392): glycogen synthase kinase-3 beta isoform X2 [K03083; EC 2.7.11.26]
- Csnk2a1 (100714882): LOW QUALITY PROTEIN: casein kinase II subunit alpha [K03097; EC 2.7.11.1]
- Csnk2a2 (100719884): LOW QUALITY PROTEIN: casein kinase II subunit alpha' [K03097; EC 2.7.11.1]
- Csnk2b (100721543): casein kinase II subunit beta [K03115]
- Tradd (100732953): tumor necrosis factor receptor type 1-associated DEATH domain protein [K03171]
- Traf3 (100734492): TNF receptor-associated factor 3 isoform X2 [K03174]
- Traf6 (100724447): TNF receptor-associated factor 6 [K03175; EC 2.3.2.27]
- Eif2s1 (100716377): eukaryotic translation initiation factor 2 subunit 1 [K03237]
- Eif3h (100719471): eukaryotic translation initiation factor 3 subunit H [K03247]
- Hspa8 (100713849): heat shock cognate 71 kDa protein [K03283]
- Hspa6 (100715119): heat shock 70 kDa protein 6 [K03283]
- 100717205: heat shock 70 kDa protein 1B [K03283]
- 100717481: heat shock 70 kDa protein 1-like [K03283]
- 100729464: heat shock 70 kDa protein 1B-like [K03283]
- Fos (100713572): proto-oncogene c-Fos [K04379]
- Il1a (100135555): interleukin-1 alpha [K04383]
- Faslg (100714139): tumor necrosis factor ligand superfamily member 6 isoform X1 [K04389]
- Fas (100726403): tumor necrosis factor receptor superfamily member 6 [K04390]
- Casp8 (100713334): caspase-8 [K04398; EC 3.4.22.61]
- Casp9 (100714954): caspase-9 isoform X1 [K04399; EC 3.4.22.62]
- Tab2 (100717911): TGF-beta-activated kinase 1 and MAP3K7-binding protein 2 [K04404]
- Map3k7 (100718100): mitogen-activated protein kinase kinase kinase 7 isoform X1 [K04427; EC 2.7.11.25]
- Mapk9 (100714249): mitogen-activated protein kinase 9 isoform X2 [K04440; EC 2.7.11.24]
- Mapk10 (100718766): mitogen-activated protein kinase 10 [K04440; EC 2.7.11.24]
- Mapk8 (100722333): mitogen-activated protein kinase 8 isoform X2 [K04440; EC 2.7.11.24]
- Jun (100728775): LOW QUALITY PROTEIN: transcription factor AP-1 [K04448]
- Tp53 (100379269): cellular tumor antigen p53 [K04451]
- Akt1 (100714724): RAC-alpha serine/threonine-protein kinase [K04456; EC 2.7.11.1]
- Akt2 (100719925): RAC-beta serine/threonine-protein kinase [K04456; EC 2.7.11.1]
- Akt3 (100724315): LOW QUALITY PROTEIN: RAC-gamma serine/threonine-protein kinase [K04456; EC 2.7.11.1]
- Chuk (100726357): inhibitor of nuclear factor kappa-B kinase subunit alpha isoform X1 [K04467; EC 2.7.11.10]
- Ccnd1 (100729808): G1/S-specific cyclin-D1 [K04503]
- Il1b (100135556): interleukin-1 beta [K04519]
- Bcl2l1 (100730495): bcl-2-like protein 1 [K04570]
- Stat3 (100717084): signal transducer and activator of transcription 3 isoform X3 [K04692]
- Irf9 (100714136): interferon regulatory factor 9 isoform X1 [K04693]
- Bid (100728186): BH3-interacting domain death agonist [K04726]
- Myd88 (100733381): myeloid differentiation primary response protein MyD88 [K04729]
- Irak1 (100735146): interleukin-1 receptor-associated kinase 1 isoform X1 [K04730; EC 2.7.11.1]
- Irak4 (100729751): LOW QUALITY PROTEIN: interleukin-1 receptor-associated kinase 4 [K04733; EC 2.7.11.1]
- Nfkbia (100723189): NF-kappa-B inhibitor alpha [K04734]
- Rela (100724366): transcription factor p65 isoform X1 [K04735]
- Il2ra (100715332): interleukin-2 receptor subunit alpha [K05068]
- Il2rb (100730639): interleukin-2 receptor subunit beta [K05069]
- Il2rg (100713379): cytokine receptor common subunit gamma isoform X1 [K05070]
- Ifnar1 (100715784): interferon alpha/beta receptor 1 isoform X1 [K05130]
- Ifnar2 (100716349): interferon alpha/beta receptor 2 isoform X2 [K05131]
- Tlr7 (100713329): toll-like receptor 7 [K05404]
- Il6 (106027696): interleukin-6 [K05405]
- Il12a (100379543): interleukin-12 subunit alpha precursor [K05406]
- Tbk1 (100731956): serine/threonine-protein kinase TBK1 isoform X2 [K05410; EC 2.7.11.10]
- Irf3 (100724910): LOW QUALITY PROTEIN: interferon regulatory factor 3 [K05411]
- 100714884: interferon alpha [K05414]
- 100716684: interferon alpha [K05414]
- 100717234: interferon alpha [K05414]
- 100717707: interferon alpha [K05414]
- 100718817: interferon alpha [K05414]
- 100720391: interferon alpha [K05414]
- 100721849: interferon alpha [K05414]
- 100722040: interferon alpha [K05414]
- 100722772: interferon alpha [K05414]
- 100724988: interferon alpha [K05414]
- 100725261: interferon alpha [K05414]
- 100726990: interferon alpha [K05414]
- 100728098: interferon alpha [K05414]
- 100728479: interferon alpha [K05414]
- 100729220: interferon alpha [K05414]
- 100730474: interferon alpha [K05414]
- 100734117: interferon alpha [K05414]
- 100734169: interferon alpha [K05414]
- 100735600: interferon alpha [K05414]
- 100733284: interferon beta [K05415]
- 100734449: interferon beta [K05415]
- Ifnb1 (111757491): interferon beta [K05415]
- Il12b (100135554): interleukin-12 subunit beta precursor [K05425]
- Il2 (100379540): interleukin-2 precursor [K05429]
- Msn (100735797): moesin [K05763]
- Cd3d (100727506): T-cell surface glycoprotein CD3 delta chain [K06450]
- Cd3e (100727781): T-cell surface glycoprotein CD3 epsilon chain isoform X2 [K06451]
- Cd3g (100726670): T-cell surface glycoprotein CD3 gamma chain [K06452]
- Cd28 (100714966): CD28 antigen [K06470]
- Slamf1 (100722338): signaling lymphocytic activation molecule family member 1 [K06536]
- Cd209 (100715309): CD209 antigen [K06563]
- 100715591: CD209 antigen-like protein E [K06563]
- 100715879: CD209 antigen-like protein E [K06563]
- 100716160: CD209 antigen-like protein E [K06563]
- 100716447: CD209 antigen-like protein C [K06563]
- 100717455: LOW QUALITY PROTEIN: CD209 antigen-like protein E [K06563]
- 100728135: CD209 antigen-like protein C [K06563]
- 100728416: CD209 antigen-like protein E [K06563]
- Cdkn1b (100729359): cyclin-dependent kinase inhibitor 1B [K06624]
- Ccne1 (100727568): G1/S-specific cyclin-E1 [K06626]
- Ccne2 (100734034): G1/S-specific cyclin-E2 [K06626]
- Ikbkb (100724538): inhibitor of nuclear factor kappa-B kinase subunit beta isoform X1 [K07209; EC 2.7.11.10]
- Ikbkg (100722308): NF-kappa-B essential modulator isoform X1 [K07210]
- Ikbke (100716187): inhibitor of nuclear factor kappa-B kinase subunit epsilon isoform X1 [K07211; EC 2.7.11.10]
- Rab9a (100717154): ras-related protein Rab-9A [K07899]
- Rab9b (100721710): ras-related protein Rab-9B [K07900]
- 100724240: cytochrome c [K08738]
- 100731649: cytochrome c [K08738]
- 100733235: cytochrome c [K08738]
- Irf7 (101788200): interferon regulatory factor 7 isoform X1 [K09447]
- Tp73 (100713659): tumor protein p73 isoform X2 [K10148]
- Ccnd2 (100730596): G1/S-specific cyclin-D2 [K10151]
- Ccnd3 (100718785): G1/S-specific cyclin-D3 isoform X1 [K10152]
- Tlr2 (100717682): toll-like receptor 2 [K10159]
- Tlr4 (100724803): toll-like receptor 4 [K10160]
- 100724130: toll-like receptor 9 [K10161]
- Jak1 (100726895): tyrosine-protein kinase JAK1 isoform X1 [K11217; EC 2.7.10.2]
- Jak3 (100713900): tyrosine-protein kinase JAK3 [K11218; EC 2.7.10.2]
- Tyk2 (100715734): non-receptor tyrosine-protein kinase TYK2 isoform X1 [K11219; EC 2.7.10.2]
- Stat1 (100724708): LOW QUALITY PROTEIN: signal transducer and activator of transcription 1-alpha/beta [K11220]
- Stat2 (100719719): signal transducer and activator of transcription 2 isoform X1 [K11221]
- 100716811: signal transducer and activator of transcription 5A [K11223]
- Stat5b (100716532): signal transducer and activator of transcription 5B isoform X2 [K11224]
- Tnfaip3 (100720503): tumor necrosis factor alpha-induced protein 3 [K11859; EC 3.4.19.12]
- Fcgr2b (100192391): low affinity immunoglobulin gamma Fc region receptor II precursor [K12560]
- Rigi (100718491): probable ATP-dependent RNA helicase DDX58 [K12646; EC 5.6.2.6]
- Ifih1 (100717607): interferon-induced helicase C domain-containing protein 1 [K12647; EC 5.6.2.6]
- Mavs (100712673): mitochondrial antiviral-signaling protein [K12648]
- Adar (100731315): double-stranded RNA-specific adenosine deaminase isoform X1 [K12968; EC 3.5.4.37]
- Bak1 (100734553): bcl-2 homologous antagonist/killer isoform X2 [K14021]
- Oas1 (100721851): 2'-5'-oligoadenylate synthase 1 [K14216; EC 2.7.7.84]
- 100722126: LOW QUALITY PROTEIN: 2'-5'-oligoadenylate synthase 3 [K14216; EC 2.7.7.84]
- Rack1 (100719611): guanine nucleotide-binding protein subunit beta-2-like 1 protein [K14753]
- 100717337: interferon-induced GTP-binding protein Mx2-like isoform X1 [K14754]
- 100730982: interferon-induced GTP-binding protein Mx1-like [K14754]
- Eif2ak2 (100717384): interferon-induced, double-stranded RNA-activated protein kinase [K16195; EC 2.7.11.1]
- Cblb (100718857): LOW QUALITY PROTEIN: E3 ubiquitin-protein ligase CBL-B [K22517; EC 2.3.2.27]
